# O-Antigen nucleotide sugar biosynthesis - Mycolicibacterium brumae
KEGG pathway mbrm00541
Organism: Mycolicibacterium brumae (Prokaryotes > Bacteria > Actinomycetota > Mycolicibacterium)
Projected from a reference pathway through KEGG orthologs, so not all of it need apply to this organism.
Only part of this genome's gene assignments is listed here.
Class: Metabolism > Glycan biosynthesis and metabolism

dTDP-L-Rha biosynthesis, Glc-1P => dTDP-L-Rha (module M00793, complete in this genome):
1. D-Glucose 1-phosphate => dTDP-glucose. dTTP + D-Glucose 1-phosphate <=> Diphosphate + dTDP-glucose (R02328, EC 2.7.7.24). Catalysed by glucose-1-phosphate thymidylyltransferase: rfbA (L2Z93_003545).
2. dTDP-glucose => dTDP-4-oxo-6-deoxy-D-glucose. dTDP-glucose <=> dTDP-4-oxo-6-deoxy-D-glucose + H2O (R06513, EC 4.2.1.46). Catalysed by dTDP-glucose 4,6-dehydratase: rfbB (L2Z93_003197).
3. dTDP-4-oxo-6-deoxy-D-glucose <=> dTDP-4-dehydro-beta-L-rhamnose (R06514, EC 5.1.3.13). Catalysed by dTDP-4-dehydrorhamnose 3,5-epimerase: rfbC (L2Z93_003198).
4. dTDP-4-dehydro-beta-L-rhamnose => dTDP-L-rhamnose. dTDP-L-rhamnose + NADP+ <=> dTDP-4-dehydro-beta-L-rhamnose + NADPH + H+ (R02777, EC 1.1.1.133). Catalysed by dTDP-4-dehydrorhamnose reductase: rfbD (L2Z93_003011).

Further reactions:
* UDP-glucose => UDP-glucuronate. UDP-glucose + H2O + 2 NAD+ <=> UDP-glucuronate + 2 NADH + 2 H+ (R00286, EC 1.1.1.22). Catalysed by UDPglucose 6-dehydrogenase: L2Z93_003548.
* N-Acetyl-alpha-D-glucosamine 1-phosphate => UDP-N-acetyl-alpha-D-glucosamine. UTP + N-Acetyl-alpha-D-glucosamine 1-phosphate <=> Diphosphate + UDP-N-acetyl-alpha-D-glucosamine (R00416, EC 2.7.7.23). Catalysed by bifunctional UDP-N-acetylglucosamine pyrophosphorylase / glucosamine-1-phosphate N-acetyltransferase: glmU (L2Z93_000743).

Modules complete in this genome:
* dTDP-L-Rha biosynthesis, Glc-1P => dTDP-L-Rha (M00793)
